One subsystem of EMBL GEMs Methyloceanibacter methanicus R 67174, a genome-scale metabolic model of Methyloceanibacter methanicus R 67174: 3 reactions and 3 genes.
The model file names no subsystems; reactions are grouped by the subsystem or pathway that their identifiers have in BiGG, VMH, KEGG or MetaCyc, so a group may be only a fragment of its pathway.

1. FMNH2 dependent monooxygenase
   Reduced FMN + O2 + Taurine => Aminoacetaldehyde + FMN + H+ + H2O + Sulfite  (cytosol)

2. Aminoacetaldehyde oxidation
   Aminoacetaldehyde + H2O + NAD+ => Glycine + 2 H+ + NADH  (cytosol)
   Genes: WP_083240479.1

3. Sulfite reductase (NADPH2), EC 1.8.1.2
   5 H+ + 3 NADPH + Sulfite => 3 H2O + Hydrogen sulfide + 3 NADP+  (cytosol)
   Genes: WP_069436622.1 and WP_069436888.1

Subsystem: Sulfur metabolism